# Sulfur metabolism - Nostoc edaphicum
KEGG pathway ned00920
Organism: Nostoc edaphicum (Prokaryotes > Bacteria > Cyanobacteriota > Nostoc)
Projected from a reference pathway through KEGG orthologs, so not all of it need apply to this organism.
Class: Metabolism > Energy metabolism

Sulfur is an essential element for life and the metabolism of organic sulfur compounds plays an important role in the global sulfur cycle. Sulfur occurs in various oxidation states ranging from +6 in sulfate to -2 in sulfide (H2S). Sulfate reduction can occur in both an energy consuming assimilatory pathway and an energy producing dissimilatory pathway. The assimilatory pathway, which is found in a wide range of organisms, produces reduced sulfur compounds for the biosynthesis of S-containing amino acids and does not lead to direct excretion of sulfide. In the dissimilatory pathway, which is restricted to obligatory anaerobic bacterial and archaeal lineages, sulfate (or sulfur) is the terminal electron acceptor of the respiratory chain producing large quantities of inorganic sulfide. Both pathways start from the activation of sulfate by reaction with ATP to form adenylyl sulfate (APS). In the assimilatory pathway APS is converted to 3'-phosphoadenylyl sulfate (PAPS) and then reduced to sulfite, and sulfite is further reduced to sulfide by the assimilatory sulfite reductase. In the dissimilatory pathway APS is directly reduced to sulfite, and sulfite is further reduced to sulfide by the dissimilatory sulfite reductase. The capacity for oxidation of sulfur is quite widespread among bacteria and archaea, comprising phototrophs and chemolithoautotrophs. The SOX (sulfur-oxidation) system is a well-known sulfur oxidation pathway and is found in both photosynthetic and non-photosynthetic sulfur-oxidizing bacteria. Green sulfur bacteria and purple sulfur bacteria carry out anoxygenic photosynthesis with reduced sulfur compounds such as sulfide and elemental sulfur, as well as thiosulfate (in some species with the SOX system), as the electron donor for photoautotrophic growth. In some chemolithoautotrophic sulfur oxidizers (such as Thiobacillus denitrificans), it has been suggested that dissimilatory sulfur reduction enzymes operate in the reverse direction, forming a sulfur oxidation pathway from sulfite to APS and then to sulfate.

[Assimilatory sulfate reduction, sulfate => H2S (module M00176, complete in this genome)]
1. Sulfate <=> Adenylyl sulfate. ATP + Sulfate <=> Diphosphate + Adenylyl sulfate (R00529, EC 2.7.7.4). Catalysed by sulfate adenylyltransferase: sat (HUN01_30295).
2. Adenylyl sulfate => 3'-Phosphoadenylyl sulfate. ATP + Adenylyl sulfate <=> ADP + 3'-Phosphoadenylyl sulfate (R00509, EC 2.7.1.25). Catalysed by adenylylsulfate kinase: cysC (HUN01_07020).
3. 3'-Phosphoadenylyl sulfate => Sulfite. Thioredoxin + 3'-Phosphoadenylyl sulfate <=> Thioredoxin disulfide + Sulfite + Adenosine 3',5'-bisphosphate (R02021, EC 1.8.4.8). Catalysed by phosphoadenosine phosphosulfate reductase: cysH (HUN01_27850).
4. Sulfite <=> Hydrogen sulfide. Hydrogen sulfide + 6 Oxidized ferredoxin + 3 H2O <=> Sulfite + 6 Reduced ferredoxin + 6 H+ (R00859, EC 1.8.7.1). Catalysed by sulfite reductase (ferredoxin): sir (HUN01_21755).

[Cysteine biosynthesis, serine => cysteine (module M00021, complete in this genome)]
1. L-Serine => O-Acetyl-L-serine. L-Serine + Acetyl-CoA <=> O-Acetyl-L-serine + CoA (R00586, EC 2.3.1.30). Catalysed by serine O-acetyltransferase: cysE (HUN01_04085), cysE (HUN01_17915), cysE (HUN01_22780).
2. O-Acetyl-L-serine + Hydrogen sulfide => L-Cysteine. O-Acetyl-L-serine + Hydrogen sulfide <=> L-Cysteine + Acetate (R00897, EC 2.5.1.47). Catalysed by cysteine synthase: cysK (HUN01_04075), cysK (HUN01_04915), HUN01_10830, cysK (HUN01_24820).

[Further reactions]
- Thiosulfate => Tetrathionate. 2 Thiosulfate + Decylubiquinone <=> Tetrathionate + Decylubiquinol (R07177, EC 1.8.5.2). Catalysed by thiosulfate dehydrogenase (quinone) large subunit: HUN01_13765.
- Sulfate <=> Adenylyl sulfate. ADP + Sulfate <=> Orthophosphate + Adenylyl sulfate (R00530, EC 2.7.7.5). Catalysed by sulfate adenylyltransferase (ADP) / ATP adenylyltransferase: HUN01_30135.
- 3'-Phosphoadenylyl sulfate => Adenylyl sulfate. 3'-Phosphoadenylyl sulfate + H2O <=> Adenylyl sulfate + Orthophosphate (R00508, EC 3.1.3.7). Catalysed by 3'(2'), 5'-bisphosphate nucleotidase: HUN01_17395.
- Hydrogen sulfide => Polysulfide. n Hydrogen sulfide + n Quinone <=> Polysulfide + n Hydroquinone (R10152, EC 1.8.5.4). Catalysed by sulfide:quinone oxidoreductase: HUN01_32405.
- Thiosulfate => Sulfite. Thiosulfate + Cyanide ion <=> Sulfite + Thiocyanate (R01931, EC 2.8.1.1). Catalysed by thiosulfate/3-mercaptopyruvate sulfurtransferase: HUN01_13400, HUN01_18500, HUN01_33365, HUN01_34680.
- L-Homoserine => O-Succinyl-L-homoserine. Succinyl-CoA + L-Homoserine <=> CoA + O-Succinyl-L-homoserine (R01777, EC 2.3.1.46). Catalysed by homoserine O-acetyltransferase/O-succinyltransferase: metX (HUN01_02100), metX (HUN01_34700).
- Alkanesulfonate => Sulfite. Alkanesulfonate + Reduced FMN + Oxygen <=> Aldehyde + FMN + Sulfite + H2O (R07210, EC 1.14.14.5). Catalysed by FMN reductase: ssuE (HUN01_13745); alkanesulfonate monooxygenase: HUN01_01905, ssuD (HUN01_01985), HUN01_09850, ssuD (HUN01_12015), ssuD (HUN01_13750), HUN01_19840, HUN01_34070.
- Dimethyl sulfone => Methanesulfonic acid. Dimethyl sulfone + 2 Reduced FMN + 2 Oxygen <=> Methanesulfonic acid + Formaldehyde + 2 FMN + 2 H2O (R10203, EC 1.14.14.35). Catalysed by dimethylsulfone monooxygenase: sfnG (HUN01_14415), HUN01_14420.
- Methanesulfonic acid => Sulfite. Methanesulfonic acid + Reduced FMN + Oxygen <=> FMN + Sulfite + H2O + Formaldehyde (R10206, EC 1.14.14.34, 1.14.14.5). Catalysed by FMN reductase: ssuE; alkanesulfonate monooxygenase: HUN01_01905, ssuD, HUN01_09850, HUN01_19840, HUN01_34070.

[Other genes on the map]
- HUN01_27870: sulfate ABC transporter substrate-binding protein [K23163]
- HUN01_32730: sulfate ABC transporter substrate-binding protein [K23163]
- cysT (HUN01_32725): sulfate ABC transporter permease subunit CysT [K02046]
- cysW (HUN01_32720): sulfate ABC transporter permease subunit CysW [K02047]
- HUN01_21925: sulfate/molybdate ABC transporter ATP-binding protein [K02045; EC 7.3.2.3]
- HUN01_01895: ABC transporter substrate-binding protein [K15553]
- HUN01_01940: aliphatic sulfonate ABC transporter substrate-binding protein [K15553]
- HUN01_02170: sulfonate ABC transporter substrate-binding protein [K15553]
- HUN01_02195: aliphatic sulfonate ABC transporter substrate-binding protein [K15553]
- HUN01_02805: sulfonate ABC transporter substrate-binding protein [K15553]
- HUN01_02825: sulfonate ABC transporter substrate-binding protein [K15553]
- HUN01_02855: aliphatic sulfonate ABC transporter substrate-binding protein [K15553]
- HUN01_09830: sulfonate ABC transporter substrate-binding protein [K15553]
- HUN01_09855: aliphatic sulfonate ABC transporter substrate-binding protein [K15553]
- HUN01_11940: aliphatic sulfonate ABC transporter substrate-binding protein [K15553]
- HUN01_11945: sulfonate ABC transporter substrate-binding protein [K15553]
- HUN01_11955: aliphatic sulfonate ABC transporter substrate-binding protein [K15553]
- HUN01_11980: ABC transporter substrate-binding protein [K15553]
- HUN01_14425: LysR family transcriptional regulator [K15553]
- HUN01_34080: aliphatic sulfonate ABC transporter substrate-binding protein [K15553]
- HUN01_34270: ABC transporter substrate-binding protein [K15553]
- HUN01_34660: ABC transporter substrate-binding protein [K15553]
- ssuC (HUN01_12020): aliphatic sulfonate ABC transporter permease SsuC [K15554]
- HUN01_34670: ABC transporter permease [K15554]
- HUN01_12025: ATP-binding cassette domain-containing protein [K15555; EC 7.6.2.14]
- HUN01_34665: ABC transporter ATP-binding protein [K15555; EC 7.6.2.14]

[Compounds on the reference map, across all species]
Acetate; Succinate; 3'-Phosphoadenylyl sulfate; Adenosine 3',5'-bisphosphate; Sulfate; L-Serine; Acetaldehyde; Sulfur; Sulfite; L-Cysteine; L-Homocysteine; Adenylyl sulfate; Taurine; L-Homoserine; Hydrogen sulfide; Thiosulfate; Methanethiol; Dimethyl sulfide; O-Acetyl-L-serine; O-Succinyl-L-homoserine; Trithionate; Tetrathionate; 2-(Methylthio)ethanesulfonate; S,S-Dimethyl-beta-propiothetin; 3-(Methylthio)propanoate; Dimethyl sulfone; Dimethyl sulfoxide; Methanesulfonic acid; Alkanesulfonate; S-Sulfanylglutathione; Polysulfide; 3-(Methylthio)propanoyl-CoA; 3-(Methylthio)acryloyl-CoA; Protein-trisulfide

[Modules complete in this genome]
- Cysteine biosynthesis, serine => cysteine (M00021)
- Assimilatory sulfate reduction, sulfate => H2S (M00176)

[Related pathways]
- Glycine, serine and threonine metabolism; Cysteine and methionine metabolism; Methane metabolism; Other carbon fixation pathways
